Pathway: Vitamin B6 metabolism - Hydrogenophaga taeniospiralis
KEGG pathway htn00750
Organism: Hydrogenophaga taeniospiralis (Prokaryotes > Bacteria > Betaproteobacteria > Hydrogenophaga)
Derived from the reference map by orthology, which does not show that the pathway is active here.
Class: Metabolism > Metabolism of cofactors and vitamins

Pyridoxal phosphate biosynthesis, erythrose-4P => pyridoxal-P (module M00124, partly present)
1. D-Erythrose 4-phosphate <=> 4-Phospho-D-erythronate. Reaction R01825. No gene is listed for this step.
2. 4-Phospho-D-erythronate <=> 2-Oxo-3-hydroxy-4-phosphobutanoate. Reaction R04210. No gene is listed for this step.
3. 2-Oxo-3-hydroxy-4-phosphobutanoate <=> O-Phospho-4-hydroxy-L-threonine. O-Phospho-4-hydroxy-L-threonine + 2-Oxoglutarate <=> 2-Oxo-3-hydroxy-4-phosphobutanoate + L-Glutamate (R05085, EC 2.6.1.52). Catalysed by phosphoserine aminotransferase: serC (KI616_09460).
4. O-Phospho-4-hydroxy-L-threonine => 2-Amino-3-oxo-4-phosphonooxybutyrate. O-Phospho-4-hydroxy-L-threonine + NAD+ <=> 2-Amino-3-oxo-4-phosphonooxybutyrate + NADH + H+ (R05681, EC 1.1.1.262). Catalysed by 4-hydroxythreonine-4-phosphate dehydrogenase: pdxA (KI616_06515).
5. 2-Amino-3-oxo-4-phosphonooxybutyrate => 3-Amino-2-oxopropyl phosphate. 2-Amino-3-oxo-4-phosphonooxybutyrate <=> 3-Amino-2-oxopropyl phosphate + CO2 (R07406, EC 1.1.1.262). Catalysed by 4-hydroxythreonine-4-phosphate dehydrogenase: pdxA.
6. 3-Amino-2-oxopropyl phosphate => Pyridoxine phosphate. 3-Amino-2-oxopropyl phosphate + 1-Deoxy-D-xylulose 5-phosphate <=> Pyridoxine phosphate + Orthophosphate + 2 H2O (R05838, EC 2.6.99.2). Catalysed by pyridoxine 5-phosphate synthase: KI616_19930.
7. Pyridoxine phosphate => Pyridoxal phosphate. Pyridoxine phosphate + Oxygen <=> Hydrogen peroxide + Pyridoxal phosphate (R00278, EC 1.4.3.5). Catalysed by pyridoxamine 5'-phosphate oxidase: pdxH (KI616_19605).

Further reactions
- O-Phospho-4-hydroxy-L-threonine => 4-Hydroxy-L-threonine. O-Phospho-4-hydroxy-L-threonine + H2O <=> 4-Hydroxy-L-threonine + Orthophosphate (R05086, EC 4.2.3.1). Catalysed by threonine synthase: KI616_14610.
- Pyridoxine <=> Pyridoxal. Pyridoxine + Oxygen <=> Pyridoxal + Hydrogen peroxide (R01711, EC 1.4.3.5). Catalysed by pyridoxamine 5'-phosphate oxidase: pdxH.
- Pyridoxamine phosphate => Pyridoxal phosphate. Pyridoxamine phosphate + H2O + Oxygen <=> Pyridoxal phosphate + Ammonia + Hydrogen peroxide (R00277, EC 1.4.3.5). Catalysed by pyridoxamine 5'-phosphate oxidase: pdxH.
- Pyridoxamine <=> Pyridoxal. Pyridoxamine + H2O + Oxygen <=> Pyridoxal + Ammonia + Hydrogen peroxide (R01710, EC 1.4.3.5). Catalysed by pyridoxamine 5'-phosphate oxidase: pdxH.
